A KEGG organism pathway
Organism: Spiroplasma sp. NBRC 100390 (Prokaryotes > Bacteria > Mycoplasmatota > Spiroplasma)
Projected from a reference pathway through KEGG orthologs, so not all of it need apply to this organism.

## Reactions
  di-trans,poly-cis-Undecaprenol => di-trans,poly-cis-Undecaprenyl phosphate. ATP + di-trans,poly-cis-Undecaprenol <=> ADP + di-trans,poly-cis-Undecaprenyl phosphate (R05626, EC 2.7.1.66). Catalysed by undecaprenol kinase: S100390_v1c06660.
  trans,trans-Farnesyl diphosphate => di-trans,poly-cis-Undecaprenyl diphosphate. trans,trans-Farnesyl diphosphate + 8 Isopentenyl diphosphate <=> di-trans,poly-cis-Undecaprenyl diphosphate + 8 Diphosphate (R06447, EC 2.5.1.31). Catalysed by undecaprenyl diphosphate synthase: uppS (S100390_v1c03350).

This pathway is Peptidoglycan biosynthesis - Spiroplasma sp. NBRC 100390.
KEGG pathway sprn00550
Class: Metabolism > Glycan biosynthesis and metabolism
